One subsystem of EMBL GEMs Corynebacterium oculi NML 130210, a genome-scale metabolic model of Corynebacterium oculi NML 130210: 14 reactions and 15 genes.
The model file names no subsystems; reactions are grouped by the subsystem or pathway that their identifiers have in BiGG, VMH, KEGG or MetaCyc, so a group may be only a fragment of its pathway.

- ATP + Alpha-D-Ribose 5-phosphate <-> AMP + H+ + 5-Phospho-alpha-D-ribose 1-diphosphate in the cytosol. Phosphoribosylpyrophosphate synthetase (EC 2.7.6.1), encoded by WP_055122788.1.
- ATP + 5-Phospho-alpha-D-ribose 1-diphosphate -> Diphosphate + 1-(5-Phosphoribosyl)-ATP in the cytosol. ATP phosphoribosyltransferase (EC 2.4.2.17), encoded by WP_055121898.1.
- H2O + 1-(5-Phosphoribosyl)-ATP -> H+ + Diphosphate + 1-(5-Phosphoribosyl)-AMP in the cytosol. Phosphoribosyl-ATP pyrophosphatase (EC 3.6.1.31), encoded by WP_055121897.1.
- H2O + 1-(5-Phosphoribosyl)-AMP -> 1-(5-Phosphoribosyl)-5-[(5-phosphoribosylamino)methylideneamino]imidazole-4-carboxamide in the cytosol. Phosphoribosyl-AMP cyclohydrolase (EC 3.5.4.19), encoded by WP_055121627.1.
- 1-(5-Phosphoribosyl)-5-[(5-phosphoribosylamino)methylideneamino]imidazole-4-carboxamide <-> 5-[(5-phospho-1-deoxyribulos-1-ylamino)methylideneamino]-1-(5-phosphoribosyl)imidazole-4-carboxamide in the cytosol. 1-(5-phosphoribosyl)-5-[(5-phosphoribosylamino)methylideneamino)imidazole-4-carboxamide isomerase (EC 5.3.1.16), encoded by WP_055121624.1.
- L-Glutamine + 5-[(5-phospho-1-deoxyribulos-1-ylamino)methylideneamino]-1-(5-phosphoribosyl)imidazole-4-carboxamide -> 5-Amino-1-(5-Phospho-D-ribosyl)imidazole-4-carboxamide + D-erythro-1-(Imidazol-4-yl)glycerol 3-phosphate + L-Glutamate + H+ in the cytosol. Imidazole-glycerol-3-phosphate synthase (EC 4.1.3.-), encoded by WP_055121626.1.
- D-erythro-1-(Imidazol-4-yl)glycerol 3-phosphate -> H2O + 3-(Imidazol-4-yl)-2-oxopropyl phosphate in the cytosol. Imidazoleglycerol-phosphate dehydratase (EC 4.2.1.19), encoded by WP_055121621.1.
- L-Glutamate + 3-(Imidazol-4-yl)-2-oxopropyl phosphate -> 2-Oxoglutarate + L-Histidinol phosphate in the cytosol. Histidinol-phosphate transaminase (EC 2.6.1.9), encoded by WP_055121620.1 or WP_055122472.1.
- H2O + L-Histidinol phosphate -> L-Histidinol + Phosphate in the cytosol. Histidinol-phosphatase (EC 3.1.3.15), encoded by WP_055122048.1.
- H2O + L-Histidinol + 2 NAD+ -> 3 H+ + L-Histidine + 2 NADH in the cytosol. Histidinol dehydrogenase (EC 1.1.1.23), encoded by WP_055122000.1.
- L-Histidine -> Ammonium + Urocanate in the cytosol. Histidase r (EC 4.3.1.3), encoded by WP_055121984.1.
- H2O + Urocanate -> 4-Imidazolone-5-propanoate in the cytosol. Urocanase (EC 4.2.1.49), encoded by WP_055121385.1.
- H2O + 4-Imidazolone-5-propanoate -> H+ + N-Formimidoyl-L-glutamate in the cytosol. Imidazolonepropionase (EC 3.5.2.7), encoded by WP_055121386.1.
- H+ + H2O + N-Formimidoyl-L-glutamate -> L-Glutamate + Formamide in the cytosol. Formimidoylglutamase (EC 3.5.3.8), encoded by WP_055121382.1.

Subsystem: Histidine metabolism